A KEGG organism pathway
Organism: Utexia brackfieldae (Prokaryotes > Bacteria > other Gammaproteobacteria > Utexia)
Derived from the reference map by orthology, which does not show that the pathway is active here.
Only part of this genome's gene assignments is listed here.

[Genes]
htpG (RHO15_08170): molecular chaperone HtpG [K04079]

The pathway described above: Protein processing in endoplasmic reticulum - Utexia brackfieldae
KEGG pathway ubr04141
Class: Genetic Information Processing > Folding, sorting and degradation
